Reactions with no subsystem in Cellulophaga lytica DSM 7489
Subsystem of EMBL GEMs Cellulophaga lytica DSM 7489, a genome-scale metabolic model of Cellulophaga lytica DSM 7489. It holds 25 reactions and 19 genes.

- NAD+ + 1-Propanol ⇌ H+ + NADH + Propanal in the cytosol. Alcohol dehydrogenase (propanol) (EC 1.1.1.202), encoded by CELLY_RS12985.
- NADP+ + Butanol → Butanal + H+ + NADPH in the cytosol. Alcohol dehydrogenase (butanol) NADP depnedent (EC 1.1.1, 1.1.1.-, 1.1.1.1), no gene assigned.
- Arsenate + Reduced thioredoxin → Arsenite + H2O + Oxidized thioredoxin in the cytosol. Arsenate reductase (thioredoxin) (EC 1.20.4.4), encoded by CELLY_RS00535.
- 4-Carboxymuconolactone → CO2 + H+ + 5-Oxo-4,5-dihydrofuran-2-acetate in the cytosol. 4 carboxymuconolactone decarboxylase (EC 4.1.1.44), encoded by CELLY_RS00165.
- O-Acetyl-L-serine + Thiosulfate → Acetate + S-Sulfo-L-cysteine in the cytosol. CYSS2 (EC 2.5.1.47), encoded by cysM.
- L-Glutamate + Mercaptopyruvate → 2-Oxoglutarate + L-Cysteine in the cytosol. Cysteine transaminase irreversible (EC 2.6.1.3), encoded by CELLY_RS02935.
- 0.000215957 10-Formyltetrahydrofolate + 0.497466 L-Alanine + 0.000215957 S-Adenosyl-L-methionine + 0.286451 L-Arginine + 0.233442 L-Asparagine + 0.233442 L-Aspartate + 52.4155 ATP + 0.00504062 Calcium + 0.00504062 Chloride + 0.000557809 CoA + 9.68419e-05 Co2+ + 0.129292 CTP + 0.000686609 Cu2+ + 0.0886878 L-Cysteine + 0.0253397 DATP + 0.0261638 DCTP + 0.0261638 DGTP + 0.0253397 DTTP + 0.000215957 FAD + 0.00650293 Fe2+ + 0.00756142 Fe3+ + 0.254849 L-Glutamine + 0.254849 L-Glutamate + 0.59329 Glycine + 0.208303 GTP + 47.0666 H2O + 0.0917461 L-Histidine + 0.281354 L-Isoleucine + 0.189029 Potassium + 0.436303 L-Leucine + 0.332324 L-Lysine + 0.148832 L-Methionine + 0.00840103 Magnesium + 0.000215957 5,10-Methylenetetrahydrofolate + 0.000669178 Mn2+ + 9.68419e-05 Menaquinol 8 + 0.00177318 NAD+ + 0.000432883 NADP+ + 0.179414 L-Phenylalanine + 0.214074 L-Proline + 0.000215957 Pyridoxal 5'-phosphate + 0.000215957 Riboflavin + 0.208977 L-Serine + 0.004201 Sulfate + 0.000215957 5,6,7,8-Tetrahydrofolate + 0.000215957 Thiamine diphosphate + 0.245675 L-Threonine + 0.0550478 L-Tryptophan + 0.133541 L-Tyrosine + 0.0968419 Undecaprenyl-diphospho-N-acetylmuramoyl-(N-acetylglucosamine)-L-ala-D-glu-meso-2,6-diaminopimeloyl-D-ala-D-ala + 0.139553 UTP + 0.409798 L-Valine + 0.000330231 Zinc → 52.2462 ADP + 52.2462 H+ + 52.242 Phosphate + 0.749462 Diphosphate in the cytosol. Biomass reaction, no gene assigned.
- (S)-3-Hydroxydodecanoyl-CoA ⇌ H2O + Trans Dodec 2 enoyl CoA in the cytosol. 3 hydroxyacyl CoA dehydratase  3 hydroxydodecanoyl CoA, no gene assigned.
- Oxidized glutathione + 2 H2O ⇌ 2 Reduced glutathione + Hydrogen peroxide in the extracellular space. Glutathione peroxidase, encoded by WP_038506983.1.
- H+ + Bicarbonate ⇌ Carbonic acid in the cytosol. Carboxylic acid dissociation, no gene assigned.
- Acetoacetyl-CoA + H+ + NADH ⇌ NAD+ + S 3 Hydroxybutyryl CoA in the cytosol. 3 hydroxyacyl CoA dehydrogenase  acetoacetyl CoA, encoded by CELLY_RS12810 or CELLY_RS16435.
- S 3 Hydroxybutyryl CoA ⇌ Crotonoyl-CoA + H2O in the cytosol. 3 hydroxyacyl CoA dehydratase  3 hydroxybutanoyl CoA, no gene assigned.
- Acetoacetyl-CoA + Acetyl-CoA + H2O → CoA + H+ + Hydroxymethylglutaryl CoA in the cytosol. Hydroxymethylglutaryl CoA synthase (ir) (EC 2.3.3.10), no gene assigned.
- 2 H+ + 2 NADPH + Hydroxymethylglutaryl CoA → CoA + 2 NADP+ + R Mevalonate in the cytosol. Hydroxymethylglutaryl CoA reductase (ir) (EC 1.1.1.34), encoded by CELLY_RS04000.
- 5-Formamido-1-(5-phospho-D-ribosyl)imidazole-4-carboxamide → H2O + IMP in the cytosol. IMP cyclohydrolase (EC 3.5.4.10), encoded by purH.
- (S)-2-Acetolactate + H+ + NADPH → (R)-2,3-Dihydroxy-3-methylbutanoate + NADP+ in the cytosol. Acetohydroxy acid isomeroreductase (EC 1.1.1.86), encoded by ilvC.
- Nicotinate D-ribonucleotide + Diphosphate ⇌ H+ + Nicotinate + 5-Phospho-alpha-D-ribose 1-diphosphate in the cytosol. Nicotinate phosphoribosyltransferase, no gene assigned.
- 3-Phospho-D-glyceroyl phosphate + ADP ⇌ 3-Phospho-D-glycerate + ATP in the cytosol. Phosphoglycerate kinase, encoded by CELLY_RS06745.
- 3-Phospho-D-glycerate ⇌ D-Glycerate 2-phosphate in the cytosol. Phosphoglycerate mutase (EC 5.4.2.12), encoded by gpmI or CELLY_RS12915.
- D-Glucose 6-phosphate + H2O → D-Glucose + Phosphate in the cytosol. PPGKr (EC 3.1.3.9), encoded by ppgK.
- D-Fructose → D-Glucose in the cytosol. Xylose isomerase (EC 5.3.1.5), encoded by xylA.
- H+ + NADH + Ammonium + Pyruvate → L-Alanine + H2O + NAD+ in the cytosol. L-alanine dehydrogenase (EC 1.4.1.1), encoded by ald.
- H2O + L Cystathionine → 2-Oxobutanoate + L-Cysteine + Ammonium in the cytosol. Cystathionine g lyase, encoded by CELLY_RS05370.
- H2O + L Cystathionine → L-Homocysteine + Ammonium + Pyruvate in the cytosol. Cystathionine b lyase, encoded by CELLY_RS15780.
- L-Homocysteine + L-Serine → H2O + L Cystathionine in the cytosol. Cystathionine b synthase, no gene assigned.